Mismatch repair (MMR) directed by MSH2:MSH3 (MutSbeta)

Organism: Bos taurus
Source: Reactome R-BTA-5358606; GO: mismatch repair (GO:0006298)

Inferred computationally, by protein orthology, from the curated human pathway; names of forms and residue numbers follow that pathway's proteins.

Evidence (PubMed): 8805365, 9677427, 9294177, 11920679, 9671718

Part of: MMR

Steps in order:

1. Formation of MSH2:MSH3 Complex
Inputs: A0A3Q1LUI6 + MSH2 + 2 ADP
Outputs: MSH2:MSH3:ADP
Takes place in: nucleoplasm
Where:
  MSH2:MSH3:ADP = complex of A0A3Q1LUI6, MSH2, 2 ADP
Evidence (PubMed): 8128251
Next: step 2

2. MutSbeta binds insertion/deletion loop of 2 bases or more
Inputs: MSH2:MSH3:ADP + DNA containing IDL of 2 or more bases
Outputs: MSH2:MSH3:ADP:DNA containing IDL of 2 bases or more
Takes place in: nucleoplasm
Where:
  MSH2:MSH3:ADP:DNA containing IDL of 2 bases or more = complex of MSH2:MSH3:ADP, DNA containing IDL of 2 or more bases
Evidence (PubMed): 8805365, 9677427, 19228687, 20571119, 9294177, 11274057, 22179786, 20160730

3. DNA polymerase delta polymerizes DNA across single stranded gap
Inputs: RPA:DNA containing single strand gap + dGTP + TTP + dCTP + dATP
Outputs: RPA heterotrimer + DNA containing single strand nick (5' phosphate, 3' hydroxyl)
Takes place in: nucleoplasm
Catalyst: DNA Polymerase delta tetramer, DNA-directed DNA polymerase activity (EC 2.7.7.7)
Where:
  RPA:DNA containing single strand gap = complex of RPA heterotrimer, DNA containing single strand gap 150-1000 bp
  RPA heterotrimer = complex of RPA2, RPA1, RPA3
  TTP = dTTP(4-)
  DNA Polymerase delta tetramer = complex of POLD3, POLD4, POLD2, POLD1
Evidence (PubMed): 16143102, 9882630, 23065663, 16188885, 2842325, 9099749
Follows, from another pathway: EXO1 interacting with MSH2:MSH6 excises single strand DNA containing a mismatch (in Mismatch repair (MMR) directed by MSH2:MSH6 (MutSalpha))
Next: step 4

4. DNA ligase I ligates single stranded nick in double stranded DNA
Inputs: ATP + DNA containing single strand nick (5' phosphate, 3' hydroxyl)
Outputs: PPi + AMP + Repaired double-stranded DNA
Takes place in: nucleoplasm
Catalyst: LIG1, DNA ligase activity (EC 6.5.1)
Evidence (PubMed): 16464020, 16143102, 16188885, 11698410, 3004351, 21561855, 16855289

Participating genes (10): A0A3Q1LUI6, LIG1, MSH2, POLD1, POLD2, POLD3, POLD4, RPA1, RPA2, RPA3